Organism: Prunus avium
Source: SweetcherryCyc enzyme list, placed on PMN pathways by enzyme name (computationally predicted pathway/genome database)

Steps:
1. uridine + H2O => D-ribofuranose + uracil (EC 3.2.2.3)
   enzyme: uridine nucleosidase, encoded by PAV_SC0000363.1_G710.1.MK
   follows step 3
2. 5-phospho-α-D-ribose 1-diphosphate + uracil => diphosphate + UMP (EC 2.4.2.9)
   enzyme: uracil phosphoribosyltransferase, encoded by PAV_SC0000040.1_G660.1.MK, PAV_SC0000719.1_G990.1.MK, PAV_SC0001080.1_G1190.1.MK, PAV_SC0001794.1_G650.1.MK, PAV_SC0001794.1_G660.1.MK, PAV_CO4053689.1_G010.1.BR
3. UMP + H2O => uridine + phosphate (EC 3.1.3.5)
   no enzyme is linked to this step in the database
   follows step 4
4. uridine + GTP => H+ + UMP + GDP (EC 2.7.1.48)
   no enzyme is linked to this step in the database

Genes (7): URH1, PAV_SC0000040.1_G660.1.MK, PAV_SC0000719.1_G990.1.MK, PAV_SC0001080.1_G1190.1.MK, UPP, PAV_SC0001794.1_G660.1.MK, PAV_CO4053689.1_G010.1.BR

Pathway name: pyrimidine salvage pathway

Identifier: PWYQT-4445
Pathway class: Pyrimidine Nucleotide Biosynthesis
Linked pathways: 5-phospho-α-D-ribose 1-diphosphate -> PRPP biosynthesis; UMP -> UMP biosynthesis I

Summary (from the reference record of this pathway):
General background: Pyrimidine nucleotide are essential compounds required in a plethora of metabolic events that ensure normal growth, development and reproduction of plants [PMID 16669783]. As true for the nucleotides fabricated in the superpathway of purine nucleotides de novo biosynthesis I pyrimidines are produced in a energy consuming biosynthetic pathway (see UMP biosynthesis), hence plants have developed ways to recycle nucleosides and components in metabolic low-cost pathways such as in the pyrimidine salvage pathway (this pathway). It appears that a tight correlation exists in plants which connects pyrimidine de novo biosynthesis and salvage pathway in a coordinately regulated manner [PMID 15820655]. When cells are at rest the demand for nucleotides can be generally satisfied by reusing preformed nucleosides and bases through the corresponding salvage pathways. It has also been reported that in time of high requisition such as germination, pollen tube growth, flowering, and seed set the salvage pathway appears to be the preferred source for nucleotide production during the first few hours which only later on switches over to the de novo biosynthesis of pyrimidine nucleotides [PMID 14977572]. About the pathway: Uridine 5'-monophosphate (UMP) is the end product of the de novo biosynthesis. UMP can be recycled via two compounds involved in pyrimidine metabolism, i.e. the base uracil and the nucleoside uridine. Uracil is the only base that can be directly reused whereas pyrimidine nucleosides such as uridine and cytidine are restored to their corresponding nucleotides UMP and CMP, respectively [PMID 5075284]. The only enzyme that has been functionally characterized in the Arabidopsis pathway is the bi-functional uridine kinase/ uracil phosphoribosyltransferase (AtUK/UPRT1). The uridine kinase activity was found in the N-terminal region of the gene whereas the uracil phosphoribosyltransferase activity was located in the C-terminal region. The molecular function of UK, i.e. catalyzing the formation of uridine 5'-monophosphate (UMP) from uridine and adenine 5'-triphosphate (ATP) and UPRT, i.e. catalyzing the formation of UMP from uracil and phosphoribosyl-α-1-pyrophosphate (PRPP), respectively was confirmed in mutants and double mutants of E. coli [PMID 17143579]. It has been shown that certain enzymes involved in salvage pathways e.g. uracil phosphoribosyltransferase (UPRT) exist in small gene families in plants with the isoforms being differentially expressed either in the cytosol or plastids [PMID 15806101] [PMID 14593172]. The two other enzymes of the Arabidopsis pyrimidine salvage pathway, i.e. the pyrimidin specific 5'-nucleotidase (EC 3.1.3.5) and the uridine nucleosidase (EC 3.2.2.3) have not yet been cloned and remain to be characterized.
